EMBL GEMs Sphingopyxis terrae NBRC 15098 203 1: Fructose and mannose metabolism
Organism: Sphingopyxis terrae NBRC 15098 203 1
3 reactions and 1 gene.
The model file names no subsystems; reactions are grouped by the subsystem or pathway that their identifiers have in BiGG, VMH, KEGG or MetaCyc, so a group may be only a fragment of its pathway.

1. D Fructose 1 phosphate D glyceraldehyde 3 phosphate lyase, EC 4.1.2.13
   D-Fructose 1-phosphate <=> Dihydroxyacetone phosphate + D-Glyceraldehyde  (cytosol)

2. Mannose 1 phosphate guanylyltransferase, EC 2.7.7.13
   GTP + H+ + D-Mannose 1-phosphate => GDP-D-mannose + Diphosphate  (cytosol)
   Genes: WP_062900654.1

3. D sorbitol dehydrogenase  D fructose producing, EC 1.1.1.15
   NAD+ + D-Sorbitol => D-Fructose + H+ + NADH  (cytosol)